# Carbohydrate metabolism > fermentation > acetic acid biosynthesis > aldehyde dehydrogenase (ALDH2B)

Organism: Saccharum spontaneum
Source: MapMan bin assignment (PLAZA 5.0)

Genes assigned to this bin (7):
Sspon.08G0010120-2B, Sspon.08G0010120-1A, Sspon.04G0004330-3D, Sspon.04G0004330-2B, Sspon.04G0004330-1A, Sspon.08G0010120-3D, Sspon.04G0004330-1P

Identifier: 3.11.1.3
Parent bin: Carbohydrate metabolism > fermentation > acetic acid biosynthesis
